Organism: Aspergillus minisclerotigenes. Proteins placed by automatic annotation (unreviewed entries).

Sub-pathway: N-acetyl-alpha-D-glucosamine 1-phosphate from alpha-D-glucosamine 6-phosphate (route I)
Step 1 of 2: glucosamine-phosphate N-acetyltransferase (EC 2.3.1.4). Genes: BDV30DRAFT_220169 (A0A5N6ILW6)
  D-glucosamine 6-phosphate + acetyl-CoA = N-acetyl-D-glucosamine 6-phosphate + CoA + H(+) [RHEA:10292]
Step 2 of 2: phosphoacetylglucosamine mutase (EC 5.4.2.3). Genes: BDV30DRAFT_207742 (A0A5N6JBG5)
  N-acetyl-alpha-D-glucosamine 1-phosphate = N-acetyl-D-glucosamine 6-phosphate [RHEA:23804]

Sub-pathway: alpha-D-glucosamine 6-phosphate from D-fructose 6-phosphate
Step 1 of 1: glutamine--fructose-6-phosphate transaminase (isomerizing) (EC 2.6.1.16). Genes: BDV30DRAFT_216587 (A0A5N6IU09), BDV30DRAFT_232985 (A0A5N6JJL6)
  D-fructose 6-phosphate + L-glutamine = D-glucosamine 6-phosphate + L-glutamate [RHEA:13237]

Pathway: UDP-N-acetyl-alpha-D-glucosamine biosynthesis (nucleotide-sugar biosynthesis) in Aspergillus minisclerotigenes.
